AMP biosynthesis via de novo pathway in Clostridium estertheticum

Class: Purine metabolism. Proteins placed by automatic annotation (unreviewed entries).

Sub-pathway: AMP from IMP
Step 1 of 2: adenylosuccinate synthase (EC 6.3.4.4). Genes: purA (A7L45_21790, A0A1J0GNH6)
  IMP + L-aspartate + GTP = N(6)-(1,2-dicarboxyethyl)-AMP + GDP + phosphate + 2 H(+) [RHEA:15753]
Step 2 of 2: adenylosuccinate lyase (EC 4.3.2.2). Genes: A7L45_10950 (A0A1J0GI24)
  (2S)-2-[5-amino-1-(5-phospho-beta-D-ribosyl)imidazole-4-carboxamido]succinate = 5-amino-1-(5-phospho-beta-D-ribosyl)imidazole-4-carboxamide + fumarate [RHEA:23920]
  N(6)-(1,2-dicarboxyethyl)-AMP = fumarate + AMP [RHEA:16853]
